Organism: Salinibacter ruber DSM 13855. Proteins placed by automatic annotation (unreviewed entries).

Sub-pathway: D-alanine from L-alanine
Step 1 of 1: alanine racemase (EC 5.1.1.1). Genes: alr (SRU_0573, Q2S515)
  L-alanine = D-alanine [RHEA:20249]

Pathway: D-alanine biosynthesis (amino-acid biosynthesis) in Salinibacter ruber DSM 13855.
